7,8-dihydroneopterin triphosphate biosynthesis in Starkeya nomas

Class: Cofactor biosynthesis. Proteins placed by automatic annotation (unreviewed entries).

Sub-pathway: 7,8-dihydroneopterin triphosphate from GTP
Step 1 of 1: GTP cyclohydrolase I (EC 3.5.4.16). Genes: folE (STARVERO_02280, A0A5S9P4T1)
  GTP + H2O = 7,8-dihydroneopterin 3'-triphosphate + formate + H(+) [RHEA:17473]
